Unassigned in Bacteroides neonati MS4
Subsystem of AGORA2 Bacteroides neonati MS4, a genome-scale metabolic model of Bacteroides neonati MS4, version 2.01. It holds 4 reactions and 4 genes.

1. Oxaloacetate Decarboxylase, EC 1.1.1.38, 1.1.1.40, 4.1.1.-, 4.1.1.3
   H+ + Oxaloacetate => CO2 + Pyruvate  (cytosol)
   Genes: TY03_RS15215 or TY03_RS06065

2. ATP:(R)-Glycerate 3-Phosphotransferase Ec:2.7.1.31
   ATP + D-glycerate => 3-Phospho-D-glycerate + ADP + H+  (cytosol)
   Genes: TY03_RS13645

3. Isocitrate:NADP+ Oxidoreductase (Decarboxylating) Ec:1.1.1.42
   Isocitrate + NADP+ <=> oxalatosuccinate(3-) + H+ + NADPH  (cytosol)
   Genes: TY03_RS14415

4. Oxalosuccinate:NADP+ Oxidoreductase (Decarboxylating) Ec:1.1.1.42
   oxalatosuccinate(3-) + H+ => 2-Oxoglutarate + CO2  (cytosol)
   Genes: TY03_RS14415

Genes: TY03_RS15215, TY03_RS06065, TY03_RS14415, TY03_RS13645